Organism: Ceratophyllum demersum
Source: MapMan bin assignment (PLAZA 5.0)

Genes assigned to this bin (1):
- CDE12G0386

MapMan bin: Lipid metabolism > glycerolipid biosynthesis > phosphatidylcholine > phosphotidyl-base N-methyltransferase
Identifier: 5.2.5.2
Parent bin: Lipid metabolism > glycerolipid biosynthesis > phosphatidylcholine
